GDP-L-fucose biosynthesis via de novo pathway in Rubritalea profundi

Class: Nucleotide-sugar biosynthesis. Proteins placed by automatic annotation (unreviewed entries).

Sub-pathway: GDP-L-fucose from GDP-alpha-D-mannose
Step 2 of 2: GDP-L-fucose synthase (EC 1.1.1.271). Genes: fcl (BSZ32_05985, A0A2S7TZC9), fcl (BSZ32_05720, A0A2S7U701)
  GDP-beta-L-fucose + NADP(+) = GDP-4-dehydro-alpha-D-rhamnose + NADPH + H(+) [RHEA:18885]
